MapMan bin: Amino acid metabolism > biosynthesis > shikimate family > shikimate pathway > shikimate kinase
Species: Fragaria vesca
Database: MapMan bin assignment (PLAZA 5.0)
Identifier: 4.1.5.1.4
Parent bin: Amino acid metabolism > biosynthesis > shikimate family > shikimate pathway

Genes assigned to this bin (1):
- FvH4_6g54030
